Oxidative phosphorylation in Agromyces mariniharenae

Class: Energy metabolism. Proteins placed by automatic annotation (unreviewed entries).

Member: cytochrome-c oxidase (EC 7.1.1.9). Genes: ctaD (FYC51_17525, A0A5S4UZ02)
  4 Fe(II)-[cytochrome c] + O2 + 8 H(+)(in) = 4 Fe(III)-[cytochrome c] + 2 H2O + 4 H(+)(out) [RHEA:11436]
